# Citrate cycle (TCA cycle) - Ehrlichia canis
KEGG pathway ecn00020
Organism: Ehrlichia canis (Prokaryotes > Bacteria > Alphaproteobacteria > Ehrlichia)
Genes are placed on KEGG's reference pathway by orthology. The organism may not use every step.
Class: Metabolism > Carbohydrate metabolism

Citrate cycle (TCA cycle, Krebs cycle) (module M00009, complete in this genome):
(1) Acetyl-CoA + Oxaloacetate <=> Citrate. Citrate + CoA <=> Acetyl-CoA + H2O + Oxaloacetate (R00351, EC 2.3.3.1). Catalysed by citrate synthase: Ecaj_0075.
(2) Citrate <=> Isocitrate. Citrate <=> cis-Aconitate + H2O (R01325, EC 4.2.1.3). Catalysed by aconitate hydratase: Ecaj_0828. Then: Isocitrate <=> cis-Aconitate + H2O (R01900, EC 4.2.1.3). Catalysed by aconitate hydratase: Ecaj_0828. Alternatively: Citrate <=> Isocitrate (R01324, EC 4.2.1.3). Catalysed by aconitate hydratase: Ecaj_0828.
(3) Isocitrate => 2-Oxoglutarate. Isocitrate + NADP+ <=> Oxalosuccinate + NADPH + H+ (R01899, EC 1.1.1.42). Catalysed by isocitrate dehydrogenase: Ecaj_0890. Then: Oxalosuccinate <=> 2-Oxoglutarate + CO2 (R00268, EC 1.1.1.42). Catalysed by isocitrate dehydrogenase: Ecaj_0890. Alternatively: Isocitrate + NADP+ <=> 2-Oxoglutarate + CO2 + NADPH + H+ (R00267, EC 1.1.1.42). Catalysed by isocitrate dehydrogenase: Ecaj_0890.
(4) 2-Oxoglutarate + Enzyme N6-(lipoyl)lysine => [Dihydrolipoyllysine-residue succinyltransferase] S-succinyldihydrolipoyllysine. 2-Oxoglutarate + Thiamin diphosphate <=> 3-Carboxy-1-hydroxypropyl-ThPP + CO2 (R00621, EC 1.2.4.2). Catalysed by 2-oxoglutarate dehydrogenase E1 component: Ecaj_0255. Then: 3-Carboxy-1-hydroxypropyl-ThPP + Enzyme N6-(lipoyl)lysine <=> [Dihydrolipoyllysine-residue succinyltransferase] S-succinyldihydrolipoyllysine + Thiamin diphosphate (R03316, EC 1.2.4.2). Catalysed by 2-oxoglutarate dehydrogenase E1 component: Ecaj_0255. Alternatively: 2-Oxoglutarate + Enzyme N6-(lipoyl)lysine <=> [Dihydrolipoyllysine-residue succinyltransferase] S-succinyldihydrolipoyllysine + CO2 (R01700, EC 1.2.4.2). Catalysed by 2-oxoglutarate dehydrogenase E1 component: Ecaj_0255.
(5) [Dihydrolipoyllysine-residue succinyltransferase] S-succinyldihydrolipoyllysine <=> Succinyl-CoA + Enzyme N6-(dihydrolipoyl)lysine. Succinyl-CoA + Enzyme N6-(dihydrolipoyl)lysine <=> CoA + [Dihydrolipoyllysine-residue succinyltransferase] S-succinyldihydrolipoyllysine (R02570, EC 2.3.1.61). Catalysed by 2-oxoglutarate dehydrogenase E2 component (dihydrolipoamide succinyltransferase): Ecaj_0857.
(6) Enzyme N6-(dihydrolipoyl)lysine <=> Enzyme N6-(lipoyl)lysine. Enzyme N6-(dihydrolipoyl)lysine + NAD+ <=> Enzyme N6-(lipoyl)lysine + NADH + H+ (R07618, EC 1.8.1.4). Catalysed by dihydrolipoyl dehydrogenase: Ecaj_0138, Ecaj_0521.
(7) Succinyl-CoA <=> Succinate. ATP + Succinate + CoA <=> ADP + Orthophosphate + Succinyl-CoA (R00405, EC 6.2.1.5). Catalysed by succinyl-CoA synthetase alpha subunit: Ecaj_0147; succinyl-CoA synthetase beta subunit: Ecaj_0148.
(8) Succinate <=> Fumarate. Quinone + Succinate <=> Hydroquinone + Fumarate (R02164, EC 1.3.5.1). Catalysed by succinate dehydrogenase flavoprotein subunit: Ecaj_0688; succinate dehydrogenase iron-sulfur subunit: Ecaj_0687; succinate dehydrogenase cytochrome b subunit: Ecaj_0189; succinate dehydrogenase membrane anchor subunit: Ecaj_0190.
(9) Fumarate <=> (S)-Malate. (S)-Malate <=> Fumarate + H2O (R01082, EC 4.2.1.2). Catalysed by fumarate hydratase, class II: Ecaj_0637.
(10) (S)-Malate <=> Oxaloacetate. (S)-Malate + NAD+ <=> Oxaloacetate + NADH + H+ (R00342, EC 1.1.1.37). Catalysed by malate dehydrogenase: Ecaj_0398.

Pyruvate oxidation, pyruvate => acetyl-CoA (module M00307, complete in this genome):
(1) Pyruvate + Thiamin diphosphate => 2-(alpha-Hydroxyethyl)thiamine diphosphate. Pyruvate + Thiamin diphosphate <=> 2-(alpha-Hydroxyethyl)thiamine diphosphate + CO2 (R00014, EC 1.2.4.1). Catalysed by pyruvate dehydrogenase E1 component subunit alpha: Ecaj_0786; pyruvate dehydrogenase E1 component subunit beta: Ecaj_0098.
(2) 2-(alpha-Hydroxyethyl)thiamine diphosphate + Enzyme N6-(lipoyl)lysine <=> [Dihydrolipoyllysine-residue acetyltransferase] S-acetyldihydrolipoyllysine + Thiamin diphosphate (R03270, EC 1.2.4.1). Catalysed by pyruvate dehydrogenase E1 component subunit alpha: Ecaj_0786; pyruvate dehydrogenase E1 component subunit beta: Ecaj_0098.
(3) [Dihydrolipoyllysine-residue acetyltransferase] S-acetyldihydrolipoyllysine <=> Acetyl-CoA + Enzyme N6-(dihydrolipoyl)lysine. Acetyl-CoA + Enzyme N6-(dihydrolipoyl)lysine <=> CoA + [Dihydrolipoyllysine-residue acetyltransferase] S-acetyldihydrolipoyllysine (R02569, EC 2.3.1.12). Catalysed by pyruvate dehydrogenase E2 component (dihydrolipoyllysine-residue acetyltransferase): Ecaj_0061.
Alternative to steps 1-3: Pyruvate => Acetyl-CoA. Pyruvate + CoA + NAD+ <=> Acetyl-CoA + CO2 + NADH + H+ (R00209, EC 1.2.1.104). Catalysed by pyruvate dehydrogenase E1 component subunit alpha: Ecaj_0786; pyruvate dehydrogenase E1 component subunit beta: Ecaj_0098; dihydrolipoyl dehydrogenase: Ecaj_0138, Ecaj_0521; pyruvate dehydrogenase E2 component (dihydrolipoyllysine-residue acetyltransferase): Ecaj_0061.
(4) Enzyme N6-(dihydrolipoyl)lysine <=> Enzyme N6-(lipoyl)lysine. Reaction R07618 (Ecaj_0138, Ecaj_0521), as in step 6 of module M00009.

Modules complete in this genome:
Citrate cycle, first carbon oxidation, oxaloacetate => 2-oxoglutarate (M00010)
Citrate cycle, second carbon oxidation, 2-oxoglutarate => oxaloacetate (M00011)
Citrate cycle (TCA cycle, Krebs cycle) (M00009)
Pyruvate oxidation, pyruvate => acetyl-CoA (M00307)
